# Biotin metabolism - Sinorhizobium fredii HH103
KEGG pathway sfh00780
Organism: Sinorhizobium fredii HH103 (Prokaryotes > Bacteria > Alphaproteobacteria > Sinorhizobium)
Projected from a reference pathway through KEGG orthologs, so not all of it need apply to this organism.
Class: Metabolism > Metabolism of cofactors and vitamins

Biotin (vitamin H or vitamin B7) is the essential cofactor of biotin-dependent carboxylases, such as pyruvate carboxylase and acetyl-CoA carboxylase. Mammals cannot synthesize biotin, while in bacteria, fungi, and plants it is synthesized from pimelate thioester through different pathways. In E. coli and many organisms, pimelate thioester is derived from malonyl-ACP. The pathway starts with the methylation to malonyl-ACP methyl ester, followed by the fatty acid chain elongation cycle to form pimeloyl-ACP methyl ester, which is then demethylated to form pimeloyl-ACP. Pimeloyl-ACP is converted to biotin through the final four steps in the biotin bicyclic ring assembly, which are conserved among biotin-producing organisms. In B. subtilis, biotin is derived from pimeloyl-ACP formed by oxidative cleavage of long-chain acyl-ACPs. Some bacteria synthesize biotin from pimeloyl-CoA derived from pimelate. Biotin is covalently attached to biotin-dependent carboxylase by biotin protein ligase, also known as holocarboxylase synthase in mammals, to form an active holocarboxylase. After degradation of the biotinylated carboxylase into biocytin, it is further degraded by biotinidase to release free biotin, which is recycled in holocarboxylase synthesis. Biotin is catabolized by beta-oxidation of the valeric acid side chain or oxidation of sulfur in the heterocyclic ring.

## Biotin biosynthesis, pimeloyl-ACP/CoA => biotin (module M00123, complete in this genome)
1) Pimeloyl-[acyl-carrier protein] => 8-Amino-7-oxononanoate. Pimeloyl-[acyl-carrier protein] + L-Alanine <=> 8-Amino-7-oxononanoate + Acyl-carrier protein + CO2 (R10124, EC 2.3.1.47). Catalysed by 8-amino-7-oxononanoate synthase: bioF (SFHH103_02374), SFHH103_06231.
2) New starting compound: Pimeloyl-CoA => 8-Amino-7-oxononanoate. Pimeloyl-CoA + L-Alanine <=> 8-Amino-7-oxononanoate + CoA + CO2 (R03210, EC 2.3.1.47). Catalysed by 8-amino-7-oxononanoate synthase: bioF, SFHH103_06231.
3) 8-Amino-7-oxononanoate => 7,8-Diaminononanoate. S-Adenosyl-L-methionine + 8-Amino-7-oxononanoate <=> S-Adenosyl-4-methylthio-2-oxobutanoate + 7,8-Diaminononanoate (R03231, EC 2.6.1.62). Catalysed by adenosylmethionine---8-amino-7-oxononanoate aminotransferase: bioA (SFHH103_02372).
4) 7,8-Diaminononanoate => Dethiobiotin. ATP + 7,8-Diaminononanoate + CO2 <=> ADP + Orthophosphate + Dethiobiotin (R03182, EC 6.3.3.3). Catalysed by dethiobiotin synthetase: bioD (SFHH103_02373).
5) Dethiobiotin => Biotin. Dethiobiotin + Sulfur donor + 2 S-Adenosyl-L-methionine + 2 e- + 2 H+ <=> Biotin + 2 L-Methionine + 2 5'-Deoxyadenosine (R01078, EC 2.8.1.6). Catalysed by biotin synthase: bioB (SFHH103_02375).

## Pimeloyl-ACP biosynthesis, BioC-BioH pathway, malonyl-ACP => pimeloyl-ACP (module M00572, partly present)
1) Malonyl-[acyl-carrier protein] => Malonyl-[acp] methyl ester. Reaction R09543. No gene is listed for this step.
2) Malonyl-[acp] methyl ester => 3-Ketoglutaryl-[acp] methyl ester. Malonyl-[acp] methyl ester + Malonyl-[acyl-carrier protein] <=> 3-Ketoglutaryl-[acp] methyl ester + CO2 + Acyl-carrier protein (R10115, EC 2.3.1.179, 2.3.1.41). Catalysed by 3-oxoacyl-[acyl-carrier-protein] synthase I: fabB (SFHH103_03811); 3-oxoacyl-[acyl-carrier-protein] synthase II: fabf1 (SFHH103_00823), fabf3 (SFHH103_01735), fabf5 (SFHH103_01736).
3) 3-Ketoglutaryl-[acp] methyl ester => 3-Hydroxyglutaryl-[acp] methyl ester. 3-Ketoglutaryl-[acp] methyl ester + NADPH + H+ <=> 3-Hydroxyglutaryl-[acp] methyl ester + NADP+ (R10116, EC 1.1.1.100). Catalysed by 3-oxoacyl-[acyl-carrier protein] reductase: fabg3 (SFHH103_00821), SFHH103_03024, SFHH103_05739, fabG (SFHH103_06238).
4) 3-Hydroxyglutaryl-[acp] methyl ester => Enoylglutaryl-[acp] methyl ester. 3-Hydroxyglutaryl-[acp] methyl ester <=> Enoylglutaryl-[acp] methyl ester + H2O (R10117, EC 4.2.1.59). Catalysed by 3-hydroxyacyl-[acyl-carrier-protein] dehydratase: fabz1 (SFHH103_01227), fabz3 (SFHH103_01737).
5) Enoylglutaryl-[acp] methyl ester => Glutaryl-[acp] methyl ester. Enoylglutaryl-[acp] methyl ester + NADPH + H+ <=> Glutaryl-[acp] methyl ester + NADP+ (R10118, EC 1.3.1.10). Catalysed by enoyl-[acyl-carrier protein] reductase I: fabi1 (SFHH103_00575), fabi3 (SFHH103_03810), fabI (SFHH103_05680).
6) Glutaryl-[acp] methyl ester => 3-Ketopimeloyl-[acp] methyl ester. Glutaryl-[acp] methyl ester + Malonyl-[acyl-carrier protein] <=> 3-Ketopimeloyl-[acp] methyl ester + CO2 + Acyl-carrier protein (R10119, EC 2.3.1.179, 2.3.1.41). Catalysed by 3-oxoacyl-[acyl-carrier-protein] synthase I: fabB; 3-oxoacyl-[acyl-carrier-protein] synthase II: fabf1, fabf3, fabf5.
7) 3-Ketopimeloyl-[acp] methyl ester => 3-Hydroxypimeloyl-[acp] methyl ester. 3-Ketopimeloyl-[acp] methyl ester + NADPH + H+ <=> 3-Hydroxypimeloyl-[acp] methyl ester + NADP+ (R10120, EC 1.1.1.100). Catalysed by 3-oxoacyl-[acyl-carrier protein] reductase: fabg3, SFHH103_03024, SFHH103_05739, fabG.
8) 3-Hydroxypimeloyl-[acp] methyl ester => Enoylpimeloyl-[acp] methyl ester. 3-Hydroxypimeloyl-[acp] methyl ester <=> Enoylpimeloyl-[acp] methyl ester + H2O (R10121, EC 4.2.1.59). Catalysed by 3-hydroxyacyl-[acyl-carrier-protein] dehydratase: fabz1, fabz3.
9) Enoylpimeloyl-[acp] methyl ester => Pimeloyl-[acyl-carrier protein] methyl ester. Enoylpimeloyl-[acp] methyl ester + NADPH + H+ <=> Pimeloyl-[acyl-carrier protein] methyl ester + NADP+ (R10122, EC 1.3.1.10). Catalysed by enoyl-[acyl-carrier protein] reductase I: fabi1, fabi3, fabI.
10) Pimeloyl-[acyl-carrier protein] methyl ester => Pimeloyl-[acyl-carrier protein]. Reaction R09725. No gene is listed for this step.

## Further reactions
8-Amino-7-(carboxyamino)nonanoate => Dethiobiotin. 8-Amino-7-(carboxyamino)nonanoate + ATP <=> Dethiobiotin + ADP + Orthophosphate (R12934, EC 6.3.3.3). Catalysed by dethiobiotin synthetase: bioD.
Biotin => Biotinyl-5'-AMP. ATP + Biotin <=> Diphosphate + Biotinyl-5'-AMP (R01074, EC 6.3.4.15). Catalysed by BirA family transcriptional regulator, biotin operon repressor / biotin---[acetyl-CoA-carboxylase] ligase: birA (SFHH103_01000).
Biotinyl-5'-AMP => Holo-[carboxylase]. Biotinyl-5'-AMP + Apo-[carboxylase] <=> AMP + Holo-[carboxylase] (R05145, EC 6.3.4.15). Catalysed by BirA family transcriptional regulator, biotin operon repressor / biotin---[acetyl-CoA-carboxylase] ligase: birA.

## Compounds on the reference map, across all species
L-Lysine; Urea; Biotin; 7,8-Diaminononanoate; Pimeloyl-CoA; 8-Amino-7-oxononanoate; Malonyl-[acyl-carrier protein]; Biotinyl-CoA; Dethiobiotin; Pimelate; Biocytin; Biotinyl-5'-AMP; Holo-[carboxylase]; Malonyl-[acp] methyl ester; Pimeloyl-[acyl-carrier protein]; Pimeloyl-[acyl-carrier protein] methyl ester; 3-Ketoglutaryl-[acp] methyl ester; 3-Hydroxyglutaryl-[acp] methyl ester; Enoylglutaryl-[acp] methyl ester; Glutaryl-[acp] methyl ester; 3-Ketopimeloyl-[acp] methyl ester; 3-Hydroxypimeloyl-[acp] methyl ester; Enoylpimeloyl-[acp] methyl ester; Bisnorbiotin; Tetranorbiotin; Biotin sulfoxide; Biotin sulfone; Long-chain acyl-[acyl-carrier protein]; 8-Amino-7-(carboxyamino)nonanoate

## Modules complete in this genome
Biotin biosynthesis, pimeloyl-ACP/CoA => biotin (M00123)

## Related pathways
Fatty acid biosynthesis; Lysine degradation
